Organism: Bipolaris oryzae ATCC 44560. Proteins placed by automatic annotation (unreviewed entries).

Sub-pathway: L-alanine and anthranilate from L-kynurenine
Step 1 of 1: kynureninase (EC 3.7.1.3). Genes: BNA5 (COCMIDRAFT_1969, W6ZP94), BNA5 (COCMIDRAFT_84295, W7A0P3)
  3-hydroxy-L-kynurenine + H2O = 3-hydroxyanthranilate + L-alanine + H(+) [RHEA:25143]
  L-kynurenine + H2O = anthranilate + L-alanine + H(+) [RHEA:16813]

Pathway: L-kynurenine degradation (amino-acid degradation) in Bipolaris oryzae ATCC 44560.
